Nicotinate and nicotinamide metabolism in Xanthomonas phaseoli pv. manihotis str. CIO151
Subsystem of Xam_Biomass&Xanthan(completed_feb21)_model (davidoctaviobotero/Xpm_metabolic_model), a genome-scale metabolic model of Xanthomonas phaseoli pv. manihotis str. CIO151. It holds 4 reactions and 4 genes.
The model file names no subsystems; reactions are grouped by the subsystem or pathway that their identifiers have in BiGG, VMH, KEGG or MetaCyc, so a group may be only a fragment of its pathway.

1. ATP:nicotinamide-nucleotide adenylyltransferase (ANNAT), EC 2.7.7.1, 2.7.7.18
   NAD+ + Diphosphate ⇌ ATP C10H12N5O13P3 + H+ + NMN C11H14N2O8P  (cytosol)
   Genes: 1185660.4.peg.705

2. Nicotinamide phosphoribosyltransferase (NAPT), EC 2.4.2.12
   NMN C11H14N2O8P + Diphosphate ⇌ H+ + Nicotinamide + 5-Phospho-alpha-D-ribose 1-diphosphate  (cytosol)
   Genes: 1185660.4.peg.706

3. NAPRTase (rev) (NAPRT), EC 2.4.2.11
   Nicotinate D-ribonucleotide + Diphosphate ⇌ H+ + Nicotinate + 5-Phospho-alpha-D-ribose 1-diphosphate  (cytosol)
   Genes: 1185660.4.peg.3404

4. Deamido-NAD+:L-glutamine amido-ligase (AMP-forming), chloroplast (DNGALh), EC 6.3.5.1
   ATP C10H12N5O13P3 + Deamino-NAD+ + L-Glutamine + H2O → AMP C10H12N5O7P + L-Glutamate + H+ + NAD+ + Diphosphate  (cytosol)
   Genes: 1185660.4.peg.4569